Organism: Allium sativum
Source: MapMan bin assignment (PLAZA 5.0)

Genes assigned to this bin (3):
- Asa2G02803
- Asa1G00317
- Asa2G02806

MapMan bin: Cell wall organisation > lignin > monolignol biosynthesis > p-coumaroyl shikimate/quinate 3'-hydroxylase (C3'H)
Identifier: 21.6.1.2
Parent bin: Cell wall organisation > lignin > monolignol biosynthesis
